Thiamine diphosphate biosynthesis in Citrifermentans bremense

Class: Cofactor biosynthesis. Proteins placed by automatic annotation (unreviewed entries).

Sub-pathway: thiamine phosphate from 4-amino-2-methyl-5-diphosphomethylpyrimidine and 4-methyl-5-(2-phosphoethyl)-thiazole
Step 1 of 1: thiamine phosphate synthase (EC 2.5.1.3). Genes: thiE (GEOBRER4_n0682, A0A6S6LWX2), thiE (GEOBRER4_n3540, A0A6S6MAZ9)
  2-[(2R,5Z)-2-carboxy-4-methylthiazol-5(2H)-ylidene]ethyl phosphate + 4-amino-2-methyl-5-(diphosphooxymethyl)pyrimidine + 2 H(+) = thiamine phosphate + CO2 + diphosphate [RHEA:47844]
  4-methyl-5-(2-phosphooxyethyl)-thiazole + 4-amino-2-methyl-5-(diphosphooxymethyl)pyrimidine + H(+) = thiamine phosphate + diphosphate [RHEA:22328]
  2-(2-carboxy-4-methylthiazol-5-yl)ethyl phosphate + 4-amino-2-methyl-5-(diphosphooxymethyl)pyrimidine + 2 H(+) = thiamine phosphate + CO2 + diphosphate [RHEA:47848]

Sub-pathway: thiamine diphosphate from thiamine phosphate
Step 1 of 1: thiamine-phosphate kinase (EC 2.7.4.16). Genes: thiL (GEOBRER4_n0634, A0A6S6M2G8)
  thiamine phosphate + ATP = thiamine diphosphate + ADP [RHEA:15913]

Not placed at a step:
Member: phosphomethylpyrimidine synthase (EC 4.1.99.17). Genes: thiC (GEOBRER4_n3542, A0A6S6M9W3)
  5-amino-1-(5-phospho-beta-D-ribosyl)imidazole + S-adenosyl-L-methionine = 4-amino-2-methyl-5-(phosphooxymethyl)pyrimidine + CO + 5'-deoxyadenosine + formate + L-methionine + 3 H(+) [RHEA:24840]
Member: thiazole synthase (EC 2.8.1.10). Genes: thiG (GEOBRER4_n0683, A0A6S6LYD2)
  [ThiS sulfur-carrier protein]-C-terminal-Gly-aminoethanethioate + 2-iminoacetate + 1-deoxy-D-xylulose 5-phosphate = [ThiS sulfur-carrier protein]-C-terminal Gly-Gly + 2-[(2R,5Z)-2-carboxy-4-methylthiazol-5(2H)-ylidene]ethyl phosphate + 2 H2O + H(+) [RHEA:26297]
